Mariniplasma_anaerobium (FreilichLab/Supplementary_methanogenesis): Reactions with no subsystem (part 1 of 2)
Organism: Mariniplasma anaerobium
256 reactions and 61 genes.

- heptosyl-heptosyl-kdo2-lipidA + ATP -> phospho-heptosyl-heptosyl-kdo2-lipidA + ADP in the cytosol_0. LPS heptose kinase I (LPS core synthesis), no gene assigned.
- phospho-heptosyl-heptosyl-kdo2-lipidA + ADP-L-glycero-D-manno-heptose -> ADP + heptosyl-phospho-heptosyl-heptosyl-kdo2-lipidA in the cytosol_0. heptosyltransferase III (LPS core synthesis), no gene assigned.
- ATP + heptosyl-phospho-heptosyl-heptosyl-kdo2-lipidA -> ADP + phospho-heptosyl-phospho-heptosyl-heptosyl-kdo2-lipidA in the cytosol_0. LPS heptose kinase II (LPS core synthesis), no gene assigned.
- phospho-heptosyl-phospho-heptosyl-heptosyl-kdo2-lipidA + CMP-KDO -> CMP + kdo-phospho-heptosyl-phospho-heptosyl-heptosyl-kdo2-lipidA in the cytosol_0. 3-deoxy-D-manno-octulosonic acid transferase III (LPS core biosynthesis), no gene assigned.
- dTDP-rhamnose + kdo-phospho-heptosyl-phospho-heptosyl-heptosyl-kdo2-lipidA -> inner core oligosaccharide lipid A + dTDP in the cytosol_0. rhamnosyltransferase I (LPS core biosynthesis), no gene assigned.
- inner core oligosaccharide lipid A + UDP-glucose -> UDP + glucosyl-inner core oligosaccharide lipid A in the cytosol_0. glucosyltransferase I (LPS core synthesis), no gene assigned.
- UDP-glucose + glucosyl-inner core oligosaccharide lipid A -> galactosyl-glucosyl-inner core oligosaccharide lipid A + UDP in the cytosol_0. galactosyltransferase I (LPS core synthesis), no gene assigned.
- galactosyl-glucosyl-inner core oligosaccharide lipid A + UDP-glucose -> UDP + glucosyl-galactosyl-glucosyl-inner core oligosaccharide lipid A in the cytosol_0. glucosyltransferase II (LPS core synthesis), no gene assigned.
- glucosyl-galactosyl-glucosyl-inner core oligosaccharide lipid A + UDP-glucose -> UDP + glucosyl-glucosyl-galactosyl-glucosyl-inner core oligosaccharide lipid A in the cytosol_0. glucosyltransferase III (LPS core synthesis), no gene assigned.
- glucosyl-glucosyl-galactosyl-glucosyl-inner core oligosaccharide lipid A + ADP-L-glycero-D-manno-heptose -> ADP + core oligosaccharide lipid A in the cytosol_0. heptosyltransferase IV (LPS core synthesis), no gene assigned.
- 0.00309647 Sulfate [cytosol_0] + 0.00309647 Tetrahydrofolate [cytosol_0] + 0.00309647 Heme [cytosol_0] + 0.154519 L-Phenylalanine [cytosol_0] + 0.0160207 dATP [cytosol_0] + 0.0472019 L-Tryptophan [cytosol_0] + 0.00309647 NAD [cytosol_0] + 0.352233 L-Valine [cytosol_0] + 0.0160207 dGTP [cytosol_0] + 0.0160207 TTP [cytosol_0] + 35.5403 H2O [cytosol_0] + 0.00309647 CoA [cytosol_0] + 0.00309647 Menaquinone 8 [cytosol_0] + 0.00309647 Cu2+ [cytosol_0] + 0.184355 L-Proline [cytosol_0] + 0.375389 L-Leucine [cytosol_0] + 0.219088 L-Glutamate [cytosol_0] + 0.00309647 Putrescine [cytosol_0] + 0.010648 Dianteisoheptadecanoylphosphatidylethanolamine [cytosol_0] + 0.010648 Diisoheptadecanoylphosphatidylglycerol [cytosol_0] + 0.211073 L-Threonine [cytosol_0] + 0.00309647 Cl- [cytosol_0] + 0.00309647 Mg [cytosol_0] + 0.285438 L-Lysine [cytosol_0] + 0.200831 L-Aspartate [cytosol_0] + 0.00309647 GSH [cytosol_0] + 0.00309647 Zn2+ [cytosol_0] + 0.00309647 NADP [cytosol_0] + 0.010648 Anteisoheptadecanoylcardiolipin (B. subtilis) [cytosol_0] + 0.010648 Diisoheptadecanoylphosphatidylethanolamine [cytosol_0] + 0.127801 L-Methionine [cytosol_0] + 0.0761465 L-Cysteine [cytosol_0] + 0.00309647 Ubiquinone-8 [cytosol_0] + 0.00309647 Co2+ [cytosol_0] + 0.00309647 Pyridoxal phosphate [cytosol_0] + 0.0250106 Bactoprenyl diphosphate [cytosol_0] + 0.00309647 Siroheme [cytosol_0] + 0.200831 L-Asparagine [cytosol_0] + 0.246697 L-Arginine [cytosol_0] + 0.219088 L-Glutamine [cytosol_0] + 0.00309647 Riboflavin [cytosol_0] + 0.00309647 K+ [cytosol_0] + 0.010648 Isoheptadecanoylcardiolipin (B. subtilis) [cytosol_0] + 0.00309647 Ca2+ [cytosol_0] + CO2 [cytosol_0] + 0.00309647 Spermidine [cytosol_0] + 0.0250106 Peptidoglycan polymer (n subunits) [cytosol_0] + 0.00309647 S-Adenosyl-L-methionine [cytosol_0] + 0.120677 L-Tyrosine [cytosol_0] + 0.00309647 FAD [cytosol_0] + 0.00309647 fe3 [cytosol_0] + 0.00309647 Calomide [cytosol_0] + 0.010648 Stearoylcardiolipin (B. subtilis) [cytosol_0] + 0.00309647 Fe2+ [cytosol_0] + 0.010648 Phosphatidylglycerol dioctadecanoyl [cytosol_0] + 0.00309647 Mn2+ [cytosol_0] + 0.135407 GTP [cytosol_0] + 0.179456 L-Serine [cytosol_0] + 40.1102 ATP [cytosol_0] + 0.0160207 dCTP [cytosol_0] + 0.427934 L-Alanine [cytosol_0] + 0.0250106 core oligosaccharide lipid A [cytosol_0] + 0.00309647 ACP [cytosol_0] + 0.010648 Dianteisoheptadecanoylphosphatidylglycerol [cytosol_0] + 0.010648 phosphatidylethanolamine dioctadecanoyl [cytosol_0] + 0.50987 Glycine [cytosol_0] + 0.0908319 UTP [cytosol_0] + 0.00309647 10-Formyltetrahydrofolate [cytosol_0] + 0.00309647 5-Methyltetrahydrofolate [cytosol_0] + 0.0841036 CTP [cytosol_0] + 0.241799 L-Isoleucine [cytosol_0] + 0.00309647 2-Demethylmenaquinone 8 [cytosol_0] + 0.00309647 TPP [cytosol_0] + 0.0792636 L-Histidine [cytosol_0] -> 0.00309647 Cobinamide [cytosol_0] + 0.00309647 apo-ACP [cytosol_0] + 0.00309647 Dimethylbenzimidazole [cytosol_0] + CO2 [extracellular_0] + 0.0250106 Peptidoglycan polymer (n-1 subunits) [cytosol_0] + 40 ADP [cytosol_0] + 39.9969 Phosphate [cytosol_0] + 40 H+ [cytosol_0] + Biomass [cytosol_0] + 0.484601 PPi [cytosol_0]. GramNegativeBiomass auto biomass, no gene assigned.
- Undecaprenyl-diphospho-N-acetylmuramoyl--N-acetylglucosamine-L-ala-D-glu-meso-2-6-diaminopimeloyl-D-ala-D-ala + Peptidoglycan polymer (n-1 subunits) -> Peptidoglycan polymer (n subunits) + Bactoprenyl diphosphate in the cytosol_0. Peptidoglycan subunit synthesis, no gene assigned.
- H2O + Ala-Leu -> L-Leucine + L-Alanine in the cytosol_0. aminopeptidase (EC 3.4.13.18), encoded by fig_6666666_941704_peg_244.
- H2O + L-alanylglycine <-> Glycine + L-Alanine in the cytosol_0. aminopeptidase (EC 3.4.13.18), encoded by fig_6666666_941704_peg_244.
- H2O + Gly-Tyr <-> L-Tyrosine + Glycine in the cytosol_0. Gly-Try aminopeptidase (EC 3.4.11.2), encoded by fig_6666666_941704_peg_244.
- H2O + Gly-Leu <-> Glycine + L-Leucine in the cytosol_0. Gly-Leu aminopeptidase (EC 3.4.11.2), encoded by fig_6666666_941704_peg_244.
- Gly-Gln + H2O <-> Glycine + L-Glutamine in the cytosol_0. aminopeptidase (EC 3.4.13.18), encoded by fig_6666666_941704_peg_244.
- H2O + gly-glu-L <-> Glycine + L-Glutamate in the cytosol_0. methionyl aminopeptidase, encoded by fig_6666666_941704_peg_244.
- 4-Hydroxy-L-glutamate + 2-Oxoglutarate <-> L-Glutamate + 4-Hydroxy-2-oxoglutarate in the cytosol_0. 4-Hydroxy-L-glutamate:2-oxoglutarate aminotransferase (EC 2.6.1.23), encoded by fig_6666666_941704_peg_28.
- L-Glutamate + ATP + H+ <-> L-Glutamyl 1-phosphate + ADP in the cytosol_0. ATP:L-glutamate 1-phosphotransferase (EC 2.7.2.13), encoded by fig_6666666_941704_peg_1460.
- L-3-Cyanoalanine + L-Glutamate + H+ -> H2O + gamma-Glutamyl-3-aminopropiononitrile + CO2 in the cytosol_0. gamma glutamyltranspeptidase family protein (EC 2.3.2.2), encoded by fig_6666666_941704_peg_1203.
- H2O + ala-L-glu-L <-> L-Glutamate + L-Alanine in the cytosol_0. methionyl aminopeptidase, encoded by fig_6666666_941704_peg_244.
- 10-Formyltetrahydrofolate + L-Glutamate + ATP -> 10-Formyl-THF-L-glutamate + ADP + Phosphate + H+ in the cytosol_0. 10-Formyltetrahydrofolate:L-glutamate ligase (ADP-forming) (EC 6.3.2.12, 6.3.2.17), encoded by fig_6666666_941704_peg_948.
- H2O + met-L-ala-L + H+ <-> L-Methionine + L-Alanine in the cytosol_0. methionyl aminopeptidase, encoded by fig_6666666_941704_peg_244.
- H2O + ala-L-Thr-L <-> L-Threonine + L-Alanine in the cytosol_0. methionyl aminopeptidase, encoded by fig_6666666_941704_peg_244.
- H2O + Ala-His <-> L-Alanine + L-Histidine in the cytosol_0. aminopeptidase (EC 3.4.13.18), encoded by fig_6666666_941704_peg_244.
- H2O + Ala-Gln <-> L-Glutamine + L-Alanine in the cytosol_0. aminopeptidase (EC 3.4.13.18), encoded by fig_6666666_941704_peg_244.
- H2O + ala-L-asp-L <-> L-Alanine + L-Aspartate in the cytosol_0. aminopeptidase (EC 3.4.13.18), encoded by fig_6666666_941704_peg_244.
- H2O + L-Glutamine + ATP + L-Aspartate -> L-Glutamate + PPi + L-Asparagine + AMP in the cytosol_0. asparagine synthetase B, no gene assigned.
- H2O + gly-asn-L <-> Glycine + L-Asparagine in the cytosol_0. methionyl aminopeptidase, encoded by fig_6666666_941704_peg_244.
- H2O + Gly-Phe <-> Glycine + L-Phenylalanine in the cytosol_0. Gly-Phe aminopeptidase (EC 3.4.11.2), encoded by fig_6666666_941704_peg_244.
- H2O + Gly-Cys <-> L-Cysteine + Glycine in the cytosol_0. Gly-Cys aminopeptidase (EC 3.4.11.2), encoded by fig_6666666_941704_peg_244.
- H2O + gly-asp-L <-> Glycine + L-Aspartate in the cytosol_0. aminopeptidase (EC 3.4.13.18), encoded by fig_6666666_941704_peg_244.
- H2O + Gly-Met <-> L-Methionine + Glycine in the cytosol_0. aminopeptidase (EC 3.4.13.18), encoded by fig_6666666_941704_peg_244.
- 1-deoxy-D-xylulose5-phosphate + L-Cysteine + L-Tyrosine + ATP -> H2O + 4-Methyl-5--2-phosphoethyl-thiazole + 4-Hydroxy-benzylalcohol + CO2 + L-Alanine + PPi + AMP in the cytosol_0. thiazole phosphate synthesis, encoded by fig_6666666_941704_peg_667.
- NAD + 4-Hydroxy-benzylalcohol -> p-Hydroxybenzaldehyde + NADH + H+ in the cytosol_0. 4-hydroxy-benzyl-alcohol dehydrogenase, no gene assigned.
- L-Glutamine + Chorismate -> Pyruvate + ABEE + L-Glutamate + H+ in the cytosol_0. para-aminobenzoate synthetase component II, no gene assigned.
- Pyruvate + 2-Hydroxyethyl-ThPP -> TPP + ALCTT in the cytosol_0. 2-Acetolactate pyruvate-lyase (carboxylating) (EC 2.2.1.6), no gene assigned.
- H2O + L-Serine O-sulfate <-> Sulfate + Pyruvate + NH3 + H+ in the cytosol_0. L-Serine-O-sulfate ammonia-lyase (pyruvate-forming) (EC 4.3.1.10), encoded by fig_6666666_941704_peg_1602.
- Acetyl-CoA + Reducedferredoxin + CO2 + H+ <-> Pyruvate + CoA + Oxidizedferredoxin in the cytosol_0. pyruvate ferredoxin oxidoreductase (EC 1.2.7.1), encoded by fig_6666666_941704_peg_1480.
- Undecaprenyl-diphospho-N-acetylmuramoyl--N-acetylglucosamine-L-ala-D-glu-meso-2-6-diaminopimeloyl-D-ala-D-ala + NH3 + ATP -> Undecaprenyl-diphospho-N-acetylmuramoyl-(N-acetylglucosamine)-L-alanyl-D-glutaminyl-meso-2,6-diaminopimeloyl-D-alanyl-D-alanine + ADP + Phosphate + H+ in the cytosol_0. Undecaprenyl-diphospho-N-acetylmuramoyl-(N-acetylglucosamine)- (EC 6.3.1.2), encoded by fig_6666666_941704_peg_1524 or fig_6666666_941704_peg_967.
- NAD + Dihydrolipoamide <-> Lipoamide + NADH + H+ in the cytosol_0. Dihydrolipoamide:NAD+ oxidoreductase (EC 1.8.1.4), encoded by fig_6666666_941704_peg_1644.
- H2O + alpha-Methyl-D-glucoside <-> D-Glucose + Methanol in the cytosol_0. beta-glucosidase (methyl-alpha-D-glucoside) (EC 3.2.1.21), encoded by fig_6666666_941704_peg_181.
- Maltose + Maltohexaose <-> Maltoheptaose + D-Glucose in the cytosol_0. Amylomaltase (maltohexaose) (EC 2.4.1.25), encoded by fig_6666666_941704_peg_1323.
- Maltotetraose + H2O <-> D-Glucose + Amylotriose in the cytosol_0. Maltodextrin glucosidase (maltotetraose), encoded by fig_6666666_941704_peg_178 or fig_6666666_941704_peg_1324.
- H2O + beta-Methylglucoside <-> D-Glucose + Methanol in the cytosol_0. beta-glucosidase (EC 3.2.1.21), encoded by fig_6666666_941704_peg_181.
- H2O + Maltohexaose <-> D-Glucose + Maltopentaose in the cytosol_0. Maltodextrin glucosidase (maltohexaose), encoded by fig_6666666_941704_peg_178 or fig_6666666_941704_peg_1324.
- H2O + LACT <-> D-Glucose + Galactose in the cytosol_0. Lactose galactohydrolase (EC 3.2.1.108, 3.2.1.23), encoded by fig_6666666_941704_peg_180.
- D-Glucose <-> D-Fructose in the cytosol_0. D glucose aldose ketose isomerase (EC 5.3.1.5), encoded by fig_6666666_941704_peg_43.
- D-Fructose + ATP <-> D-fructose-6-phosphate + ADP in the cytosol_0. ATP:D-fructose 6-phosphotransferase (EC 2.7.1.1, 2.7.1.4), encoded by fig_6666666_941704_peg_661.
- D-mannose-6-phosphate <-> D-fructose-6-phosphate in the cytosol_0. D mannose 6 phosphate aldose ketose isomerase (EC 5.3.1.8), encoded by fig_6666666_941704_peg_1070 or fig_6666666_941704_peg_1069.
- H2O + D-Fructose 2,6-bisphosphate <-> D-fructose-6-phosphate + Phosphate + H+ in the cytosol_0. beta D fructose 2 6 bisphosphate 2 phosphohydrolase (EC 3.1.3.46), encoded by fig_6666666_941704_peg_1352.
- D-glucose-6-phosphate <-> D-fructose-6-phosphate in the cytosol_0. D glucose 6 phosphate aldose ketose isomerase (EC 5.3.1.9), encoded by fig_6666666_941704_peg_43.
- H2O + Maltopentaose <-> Maltotetraose + D-Glucose in the cytosol_0. Maltodextrin glucosidase (maltopentaose), encoded by fig_6666666_941704_peg_178 or fig_6666666_941704_peg_1324.
- H2O + Maltoheptaose <-> D-Glucose + Maltohexaose in the cytosol_0. Maltodextrin glucosidase (maltoheptaose), encoded by fig_6666666_941704_peg_178 or fig_6666666_941704_peg_1324.
- H2O + GA1 <-> GA2 + Galactose in the cytosol_0. Gal beta1 3GalNAc beta1 4Gal beta1 4Glc beta1 1Cer galactohydrolase (EC 3.2.1.23), encoded by fig_6666666_941704_peg_180.
- H2O + GM2 <-> GA2 + Neu5Ac in the cytosol_0. rxn06752 (EC 3.2.1.18), encoded by fig_6666666_941704_peg_181.
- Neu5Ac + LacCer <-> H2O + GM3 in the cytosol_0. rxn06394 (EC 3.2.1.18), encoded by fig_6666666_941704_peg_181.
- H2O + GT1b <-> GD1b + Neu5Ac in the cytosol_0. rxn03467 (EC 3.2.1.18), encoded by fig_6666666_941704_peg_181.
- GT1b + Neu5Ac <-> H2O + GQ1 in the cytosol_0. Acylneuraminyl hydrolase (EC 3.2.1.18), encoded by fig_6666666_941704_peg_181.
- GM1 + Neu5Ac <-> H2O + GD1a in the cytosol_0. rxn06760 (EC 3.2.1.18), encoded by fig_6666666_941704_peg_181.
- 2-Hydroxyethyl-ThPP + 2-Oxobutyrate -> 2-Aceto-2-hydroxybutanoate + TPP in the cytosol_0. (S)-2-Aceto-2-hydroxybutanoate pyruvate-lyase (carboxylating) (EC 2.2.1.6), no gene assigned.
- 1-hexadecanoyl-sn-glycerol 3-phosphate + Palmitoyl-CoA -> CoA + 1,2-dihexadecanoyl-sn-glycerol 3-phosphate in the cytosol_0. palmitoyl-1-acylglycerol-3-phosphate O-acyltransferase (EC 2.3.1.51), encoded by fig_6666666_941704_peg_840.
- CTP + 1,2-dihexadecanoyl-sn-glycerol 3-phosphate <-> CDP-1,2-dihexadecanoylglycerol + PPi in the cytosol_0. CDP-diacylglycerol synthetase (n-C16:0) (EC 2.7.7.41), encoded by fig_6666666_941704_peg_1414.
- CDP-1,2-dihexadecanoylglycerol + Glycerol-3-phosphate <-> CMP + Phosphatidylglycerophosphate dihexadecanoyl in the cytosol_0. Phosphatidylglycerol synthase (n-C16:0) (EC 2.7.8.5), encoded by fig_6666666_941704_peg_543.
- ATP + Protein histidine <-> ADP + Protein N-pros-phosphohistidine + H+ in the cytosol_0. ATP:protein-L-histidine N(pi)-phosphotransferase (EC 2.7.13.1), encoded by fig_6666666_941704_peg_1086.
- NH3 + tetrahydrodipicolinate + 2 H+ + NADPH -> meso-2,6-Diaminopimelate + NADP in the cytosol_0. diaminopimelate dehydrogenase, no gene assigned.
- ATP + Phycite <-> ADP + D-Erythritol 4-phosphate in the cytosol_0. ATP:erythritol 4-phosphotransferase (EC 2.7.1.27), encoded by fig_6666666_941704_peg_756.
- CoA + 12-methyl-tridecanoyl-ACP <-> fa1coa + ACP in the cytosol_0. 12-methyl-tridecanoyl-ACP:[acyl-carrier-protein] transferase (EC 2.3.1.0), encoded by fig_6666666_941704_peg_1191.
- 1-isotetradecanoyl-sn-glycerol 3-phosphate + fa1coa -> CoA + 1,2-diisotetradecanoyl-sn-glycerol 3-phosphate in the cytosol_0. isotetradecanoyl-1-acylglycerol-3-phosphate O-acyltransferase (EC 2.3.1.51), encoded by fig_6666666_941704_peg_840.
- 1,2-diisotetradecanoyl-sn-glycerol 3-phosphate + CTP <-> CDP-1,2-diisotetradecanoylglycerol + PPi in the cytosol_0. isotetradecanoyl-phosphatidate cytidylyltransferase (EC 2.7.7.41), encoded by fig_6666666_941704_peg_1414.
- CDP-1,2-diisotetradecanoylglycerol + Glycerol-3-phosphate <-> CMP + Diisotetradecanoylphosphatidylglycerophosphate in the cytosol_0. isotetradecanoyl-CDPdiacylglycerol:sn-glycerol-3-phosphate 3-phosphatidyltransferase (EC 2.7.8.5), encoded by fig_6666666_941704_peg_543.
- Isobutyryl-CoA + ACP <-> isobutyryl-ACP + CoA in the cytosol_0. 2-methylpropionyl-CoA:[acyl-carrier-protein] transferase (EC 2.3.1.0), encoded by fig_6666666_941704_peg_1191.
- isobutyryl-ACP + Malonyl-acyl-carrierprotein- + H+ -> 4-methyl-3-oxo-pentanoyl-ACP + CO2 + ACP in the cytosol_0. 2-methylpropionyl-ACP:malonyl-[acyl-carrier-protein] C-acyltransferase (decarboxylating) (EC 2.3.1.0), encoded by fig_6666666_941704_peg_1193 and fig_6666666_941704_peg_1189.
- H2O + Myristoyl-ACP + CO2 + 2 NADP + ACP -> Malonyl-acyl-carrierprotein- + 3 H+ + Dodecanoyl-ACP + 2 NADPH in the cytosol_0. fatty-acyl-ACP synthase (n-C14:0ACP), mitochondrial, no gene assigned.
- 1-dodecanoyl-sn-glycerol 3-phosphate + Dodecanoyl-ACP -> 1,2-didodecanoyl-sn-glycerol 3-phosphate + ACP in the cytosol_0. 1-tetradecanoyl-sn-glycerol 3-phosphate O-acyltransferase (n-C12:0) (EC 2.3.1.51), encoded by fig_6666666_941704_peg_840.
- Isovaleryl-CoA + ACP <-> CoA + isovaleryl-ACP in the cytosol_0. 3-methylbutanoyl-CoA:[acyl-carrier-protein] transferase (EC 2.3.1.0), encoded by fig_6666666_941704_peg_1191.
- Malonyl-acyl-carrierprotein- + H+ + isovaleryl-ACP -> 5-methyl-3-oxo-hexanoyl-ACP + CO2 + ACP in the cytosol_0. 3-methylbutanoyl-ACP:malonyl-[acyl-carrier-protein] C-acyltransferase (decarboxylating) (EC 2.3.1.0), encoded by fig_6666666_941704_peg_1193 and fig_6666666_941704_peg_1189.
- CoA + 12-methyl-tetra-decanoyl-ACP <-> fa4coa + ACP in the cytosol_0. 12-methyl-tetra-decanoyl-ACP:[acyl-carrier-protein] transferase (EC 2.3.1.0), encoded by fig_6666666_941704_peg_1191.
- fa4coa + 1-anteisopentadecanoyl-sn-glycerol 3-phosphate -> CoA + 1,2-dianteisopentadecanoyl-sn-glycerol 3-phosphate in the cytosol_0. anteisopentadecanoyl-1-acylglycerol-3-phosphate O-acyltransferase (EC 2.3.1.51), encoded by fig_6666666_941704_peg_840.
- 1,2-dianteisopentadecanoyl-sn-glycerol 3-phosphate + CTP <-> CDP-1,2-dianteisopentadecanoylglycerol + PPi in the cytosol_0. anteisopentadecanoyl-phosphatidate cytidylyltransferase (EC 2.7.7.41), encoded by fig_6666666_941704_peg_1414.
- CDP-1,2-dianteisopentadecanoylglycerol + Glycerol-3-phosphate <-> CMP + Dianteisopentadecanoylphosphatidylglycerophosphate in the cytosol_0. anteisopentadecanoyl-CDPdiacylglycerol:sn-glycerol-3-phosphate 3-phosphatidyltransferase (EC 2.7.8.5), encoded by fig_6666666_941704_peg_543.
- CoA + 13-methyl-tetra-decanoyl-ACP <-> fa3coa + ACP in the cytosol_0. 13-methyl-tetra-decanoyl-ACP:[acyl-carrier-protein] transferase (EC 2.3.1.0), encoded by fig_6666666_941704_peg_1191.
- fa3coa + 1-isopentadecanoyl-sn-glycerol 3-phosphate -> 1,2-diisopentadecanoyl-sn-glycerol 3-phosphate + CoA in the cytosol_0. isopentadecanoyl-1-acylglycerol-3-phosphate O-acyltransferase (EC 2.3.1.51), encoded by fig_6666666_941704_peg_840.
- 1,2-diisopentadecanoyl-sn-glycerol 3-phosphate + CTP <-> CDP-1,2-diisopentadecanoylglycerol + PPi in the cytosol_0. isopentadecanoyl-phosphatidate cytidylyltransferase (EC 2.7.7.41), encoded by fig_6666666_941704_peg_1414.
- CDP-1,2-diisopentadecanoylglycerol + Glycerol-3-phosphate <-> CMP + Diisopentadecanoylphosphatidylglycerophosphate in the cytosol_0. isopentadecanoyl-CDPdiacylglycerol:sn-glycerol-3-phosphate 3-phosphatidyltransferase (EC 2.7.8.5), encoded by fig_6666666_941704_peg_543.
- 2-Methylbutyryl-CoA + ACP <-> 2-methylbutyryl-ACP + CoA in the cytosol_0. 2-methylbutanoyl-CoA:[acyl-carrier-protein] transferase (EC 2.3.1.0), encoded by fig_6666666_941704_peg_1191.
- 2-methylbutyryl-ACP + Malonyl-acyl-carrierprotein- + H+ -> 4-methyl-3-oxo-hexanoyl-ACP + CO2 + ACP in the cytosol_0. 4-methyl-3-oxo-hexanoyl-ACP:malonyl-[acyl-carrier-protein] C-acyltransferase (decarboxylating) (EC 2.3.1.0), encoded by fig_6666666_941704_peg_1193 and fig_6666666_941704_peg_1189.
- CoA + 14-methyl-pentadecanoyl-ACP <-> fa6coa + ACP in the cytosol_0. 14-methyl-pentadecanoyl-ACP:[acyl-carrier-protein] transferase (EC 2.3.1.0), encoded by fig_6666666_941704_peg_1191.
- fa6coa + 1-isohexadecanoyl-sn-glycerol 3-phosphate -> CoA + 1,2-diisohexadecanoyl-sn-glycerol 3-phosphate in the cytosol_0. isohexadecanoyl-1-acylglycerol-3-phosphate O-acyltransferase (EC 2.3.1.51), encoded by fig_6666666_941704_peg_840.
- CTP + 1,2-diisohexadecanoyl-sn-glycerol 3-phosphate <-> CDP-1,2-diisohexadecanoylglycerol + PPi in the cytosol_0. isohexadecanoyl-phosphatidate cytidylyltransferase (EC 2.7.7.41), encoded by fig_6666666_941704_peg_1414.
- CDP-1,2-diisohexadecanoylglycerol + Glycerol-3-phosphate <-> Diisohexadecanoylphosphatidylglycerophosphate + CMP in the cytosol_0. isohexadecanoyl-CDPdiacylglycerol:sn-glycerol-3-phosphate 3-phosphatidyltransferase (EC 2.7.8.5), encoded by fig_6666666_941704_peg_543.
- CoA + 15-methyl-hexa-decanoyl-ACP <-> fa11coa + ACP in the cytosol_0. 15-methyl-hexa-decanoyl-ACP:[acyl-carrier-protein] transferase (EC 2.3.1.0), encoded by fig_6666666_941704_peg_1191.
- 1-isoheptadecanoyl-sn-glycerol 3-phosphate + fa11coa -> CoA + 1,2-diisoheptadecanoyl-sn-glycerol 3-phosphate in the cytosol_0. isoheptadecanoyl-1-acylglycerol-3-phosphate O-acyltransferase (EC 2.3.1.51), encoded by fig_6666666_941704_peg_840.
- CTP + 1,2-diisoheptadecanoyl-sn-glycerol 3-phosphate <-> CDP-1,2-diisoheptadecanoylglycerol + PPi in the cytosol_0. isoheptadecanoyl-phosphatidate cytidylyltransferase (EC 2.7.7.41), encoded by fig_6666666_941704_peg_1414.
- CDP-1,2-diisoheptadecanoylglycerol + L-Serine -> CMP + Diisoheptadecanoylphosphatidylserine + H+ in the cytosol_0. isoheptadecanoyl-CDPdiacylglycerol-serine O-phosphatidyltransferase (EC 2.7.8.8), no gene assigned.
- Diisoheptadecanoylphosphatidylserine + 2 H+ -> CO2 + Diisoheptadecanoylphosphatidylethanolamine in the cytosol_0. isoheptadecanoyl-phosphatidylserine decarboxylase (EC 4.1.1.65), no gene assigned.
- CDP-1,2-diisoheptadecanoylglycerol + Glycerol-3-phosphate <-> CMP + Diisoheptadecanoylphosphatidylglycerophosphate in the cytosol_0. isoheptadecanoyl-CDPdiacylglycerol:sn-glycerol-3-phosphate 3-phosphatidyltransferase (EC 2.7.8.5), encoded by fig_6666666_941704_peg_543.
- H2O + Diisoheptadecanoylphosphatidylglycerophosphate -> Diisoheptadecanoylphosphatidylglycerol + Phosphate + H+ in the cytosol_0. isoheptadecanoyl-Phosphatidylglycerophosphate phosphohydrolase (EC 3.1.3.27), no gene assigned.
- 2 Diisoheptadecanoylphosphatidylglycerol -> Glycerol + Isoheptadecanoylcardiolipin (B. subtilis) in the cytosol_0. isoheptadecanoyl-cardiolipin synthase, no gene assigned.
- fa11coa + Glycerol-3-phosphate -> CoA + 1-isoheptadecanoyl-sn-glycerol 3-phosphate in the cytosol_0. isoheptadecanoyl-glycerol-3-phosphate O-acyltransferase (EC 2.3.1.15), no gene assigned.
- 14-methyl-hexa-decanoyl-ACP + CoA <-> fa12coa + ACP in the cytosol_0. 14-methyl-hexa-decanoyl-ACP:[acyl-carrier-protein] transferase (EC 2.3.1.0), encoded by fig_6666666_941704_peg_1191.
- fa12coa + Glycerol-3-phosphate -> CoA + 1-anteisoheptadecanoyl-sn-glycerol 3-phosphate in the cytosol_0. anteisoheptadecanoyl-glycerol-3-phosphate O-acyltransferase (EC 2.3.1.15), no gene assigned.
- 1-anteisoheptadecanoyl-sn-glycerol 3-phosphate + fa12coa -> CoA + 1,2-dianteisoheptadecanoyl-sn-glycerol 3-phosphate in the cytosol_0. anteisoheptadecanoyl-1-acylglycerol-3-phosphate O-acyltransferase (EC 2.3.1.51), encoded by fig_6666666_941704_peg_840.
- CTP + 1,2-dianteisoheptadecanoyl-sn-glycerol 3-phosphate <-> CDP-1,2-dianteisoheptadecanoylglycerol + PPi in the cytosol_0. anteisoheptadecanoyl-phosphatidate cytidylyltransferase (EC 2.7.7.41), encoded by fig_6666666_941704_peg_1414.
- CDP-1,2-dianteisoheptadecanoylglycerol + L-Serine -> CMP + H+ + Dianteisoheptadecanoylphosphatidylserine in the cytosol_0. anteisoheptadecanoyl-CDPdiacylglycerol-serine O-phosphatidyltransferase (EC 2.7.8.8), no gene assigned.
- 2 H+ + Dianteisoheptadecanoylphosphatidylserine -> Dianteisoheptadecanoylphosphatidylethanolamine + CO2 in the cytosol_0. anteisoheptadecanoyl-phosphatidylserine decarboxylase (EC 4.1.1.65), no gene assigned.
- CDP-1,2-dianteisoheptadecanoylglycerol + Glycerol-3-phosphate <-> CMP + Dianteisoheptadecanoylphosphatidylglycerophosphate in the cytosol_0. anteisoheptadecanoyl-CDPdiacylglycerol:sn-glycerol-3-phosphate 3-phosphatidyltransferase (EC 2.7.8.5), encoded by fig_6666666_941704_peg_543.
- H2O + Dianteisoheptadecanoylphosphatidylglycerophosphate -> Phosphate + H+ + Dianteisoheptadecanoylphosphatidylglycerol in the cytosol_0. anteisoheptadecanoyl-Phosphatidylglycerophosphate phosphohydrolase (EC 3.1.3.27), no gene assigned.
- 2 Dianteisoheptadecanoylphosphatidylglycerol -> Glycerol + Anteisoheptadecanoylcardiolipin (B. subtilis) in the cytosol_0. anteisoheptadecanoyl-cardiolipin synthase, no gene assigned.
- Octodecanoyl-ACP + CoA <-> strcoa + ACP in the cytosol_0. stearyl-ACP:[acyl-carrier-protein] transferase (EC 2.3.1.3), encoded by fig_6666666_941704_peg_1191.
- 1-octadecanoyl-sn-glycerol 3-phosphate + strcoa -> CoA + 1,2-dioctadecanoyl-sn-glycerol 3-phosphate in the cytosol_0. stearoyl-1-acylglycerol-3-phosphate O-acyltransferase (EC 2.3.1.51), encoded by fig_6666666_941704_peg_840.
- 1,2-dioctadecanoyl-sn-glycerol 3-phosphate + CTP <-> PPi + CDP-1,2-dioctadecanoylglycerol in the cytosol_0. CDP-diacylglycerol synthetase (n-C18:0) (EC 2.7.7.41), encoded by fig_6666666_941704_peg_1414.
- L-Serine + CDP-1,2-dioctadecanoylglycerol -> CMP + phosphatidylserine dioctadecanoyl + H+ in the cytosol_0. Phosphatidylserine syntase (n-C18:0) (EC 2.7.8.8), no gene assigned.
- phosphatidylserine dioctadecanoyl + 2 H+ -> CO2 + phosphatidylethanolamine dioctadecanoyl in the cytosol_0. Phosphatidylserine decarboxylase (n-C18:0) (EC 4.1.1.65), no gene assigned.
- Glycerol-3-phosphate + CDP-1,2-dioctadecanoylglycerol <-> CMP + Phosphatidylglycerophosphate dioctadecanoyl in the cytosol_0. Phosphatidylglycerol synthase (n-C18:0) (EC 2.7.8.5), encoded by fig_6666666_941704_peg_543.
- H2O + Phosphatidylglycerophosphate dioctadecanoyl -> Phosphatidylglycerol dioctadecanoyl + Phosphate + H+ in the cytosol_0. phosphatidylglycerol phosphate phosphatase (n-C18:0) (EC 3.1.3.27), no gene assigned.
- 2 Phosphatidylglycerol dioctadecanoyl -> Glycerol + Stearoylcardiolipin (B. subtilis) in the cytosol_0. stearoyl-cardiolipin synthase, no gene assigned.
- Myristoyl-ACP + CoA <-> Myristoyl-CoA + ACP in the cytosol_0. Acyl carrier protein acetyltransferase, encoded by fig_6666666_941704_peg_1191.
- 1-tetradecanoyl-sn-glycerol 3-phosphate + Myristoyl-CoA -> CoA + 1,2-ditetradecanoyl-sn-glycerol 3-phosphate in the cytosol_0. myristoyl-1-acylglycerol-3-phosphate O-acyltransferase (EC 2.3.1.51), encoded by fig_6666666_941704_peg_840.
- CTP + 1,2-ditetradecanoyl-sn-glycerol 3-phosphate <-> CDP-1,2-ditetradecanoylglycerol + PPi in the cytosol_0. CDP-diacylglycerol synthetase (n-C14:0) (EC 2.7.7.41), encoded by fig_6666666_941704_peg_1414.
- CDP-1,2-ditetradecanoylglycerol + Glycerol-3-phosphate <-> Phosphatidylglycerophosphate ditetradecanoyl + CMP in the cytosol_0. Phosphatidylglycerol synthase (n-C14:0) (EC 2.7.8.5), encoded by fig_6666666_941704_peg_543.